Organism: Arabis alpina
Source: PlantRegMap
Method: promoter motif matches that lie in conserved elements or pass the FunTFBS conservation filter

Targets with a functional binding site (FunTFBS) (44):
AALP_AA1G028200 AALP_AA1G195300 AALP_AA1G261000 AALP_AA1G334000 AALP_AA2G186700 AALP_AA2G213700 AALP_AA2G224100 AALP_AA2G247600 AALP_AA3G024900 AALP_AA3G074700 AALP_AA3G138200 AALP_AA3G145500 AALP_AA3G172800 AALP_AA3G212900 AALP_AA3G223300 AALP_AA3G358700 AALP_AA3G363600 AALP_AA4G020600 AALP_AA4G042000 AALP_AA4G053700 AALP_AA4G056600 AALP_AA4G248700 AALP_AA4G248800 AALP_AA5G151700 AALP_AA5G205200
AALP_AA5G266500 AALP_AA6G047900 AALP_AA6G051600 AALP_AA6G114800 AALP_AA6G141700 AALP_AA7G180800 AALP_AA7G247400 AALP_AA8G020100 AALP_AA8G053800 AALP_AA8G189600 AALP_AA8G190000 AALP_AA8G212000 AALP_AA8G229700 AALP_AA8G370200 AALP_AA8G414800 AALP_AA8G514500 AALP_AAs48252U000400 AALP_AAs54433U000100 AALP_AAs73299U000100

Targets with a motif in a conserved element (242):
AALP_AA8G123900, AALP_AA8G406600, AALP_AA8G257500, AALP_AA5G120200, AALP_AA8G199000, AALP_AA4G170000, AALP_AA5G216300, AALP_AA5G203000, AALP_AA8G352900, AALP_AA3G306500, SPL4, AALP_AA4G127300, AALP_AA8G473800, AALP_AA4G257900, AALP_AA8G261000, AALP_AA5G112200, AALP_AA8G404400, AALP_AA8G365700, AALP_AA8G411900, AALP_AA7G010400, AALP_AA1G204300, AALP_AA1G062200, AALP_AA8G299000, AALP_AA1G112100, AALP_AA4G004900,
AALP_AA4G136000, AALP_AA8G304100, AALP_AA3G034000, AALP_AA5G217500, AALP_AA1G018100, AALP_AA1G236800, AALP_AA7G224700, AALP_AA1G014800, AALP_AA5G168700, AALP_AA7G246900, AALP_AA4G180000, AALP_AA6G348900, AALP_AA1G146600, AALP_AA8G383800, AALP_AA8G111100, AALP_AA8G490900, AALP_AA8G118600, AALP_AA1G263300, AALP_AA2G027600, AALP_AA5G141300, AALP_AA5G123700, AALP_AAs61551U000300, AALP_AA5G126200, AALP_AAs72355U000300, AALP_AA1G230300,
AALP_AA5G173200, AALP_AA5G248100, AALP_AA6G283200, AALP_AA7G238900, AALP_AA6G104400, AALP_AA5G281200, AALP_AA4G060100, AALP_AA8G088900, AALP_AA2G133700, AALP_AA8G070000, AALP_AA2G218200, AALP_AA6G002400, AALP_AA4G214900, AALP_AA1G154900, AALP_AA6G086200, AALP_AA3G050900, AALP_AA8G329800, AALP_AA6G085200, AALP_AA1G049500, AALP_AA4G004700, AALP_AAs42697U000600, AALP_AA5G209200, AALP_AA8G180500, AALP_AA6G020500, AALP_AA8G101600,
AALP_AA3G176000, AALP_AAs68607U000100, AALP_AA7G152500, AALP_AA2G189600, AALP_AA3G102000, AALP_AA5G217400, AALP_AA4G254700, AALP_AA8G049600, AALP_AA1G073000, AALP_AA7G077000, AALP_AA1G343500, AALP_AA4G062800, AALP_AA2G170100, AALP_AA3G037600, AALP_AA8G026800, AALP_AAs50448U000500, AALP_AA3G274800, AALP_AA4G107900, AALP_AA1G086200, AALP_AA5G126100, AALP_AA8G151500, AALP_AA8G120200, AALP_AA8G177900, AALP_AA8G425300, AALP_AA3G212400,
AALP_AA5G287900, AALP_AA8G249600, AALP_AA8G366900, AALP_AA3G274700, AALP_AA6G039600, AALP_AA3G333800, AALP_AA3G110400, AALP_AA7G268900, AALP_AA2G057100, AALP_AA1G250700, AALP_AA6G195700, AALP_AA1G017800, AALP_AAs59600U000200, AALP_AA8G452900, AALP_AA8G007200, AALP_AA5G038200, AALP_AA6G045500, AALP_AA5G281300, AALP_AA3G034100, AALP_AA1G303400, AALP_AA6G080400, AALP_AA8G257400, SPL1, AALP_AA8G183100, AALP_AA1G011800,
AALP_AA8G042000, AALP_AA6G128200, AALP_AA4G166200, AALP_AA7G237200, AALP_AA1G075000, AALP_AA1G064100, AALP_AA8G165600, AALP_AA8G471600, AALP_AA2G212000, SPL3, AALP_AA3G342000, AALP_AA3G100100, AALP_AA2G206100, AALP_AA4G179900, AALP_AA3G100000, AALP_AA5G151100, AALP_AA5G233600, AALP_AA4G197000, AALP_AA5G260500, AALP_AA4G218300, AALP_AA5G261700, AALP_AA7G109200, AALP_AA3G003100, AALP_AA8G452200, AALP_AA8G085900,
AALP_AA8G416600, AALP_AA8G156700, AALP_AA8G021600, AALP_AA3G154700, AALP_AA7G273700, AALP_AA1G293700, AALP_AA8G193800, AALP_AA8G178200, AALP_AA1G291700, AALP_AA7G252700, AALP_AA8G367100, AALP_AA8G485900, AALP_AA5G005100, AALP_AA6G057200, AALP_AAs72355U000200, AALP_AA6G127900, AALP_AA5G045300, AALP_AA8G086700, AALP_AA4G214100, AALP_AA3G233300, AALP_AA3G260300, AALP_AA2G126700, AALP_AA8G026700, AALP_AA3G287100, AALP_AA8G029400,
AALP_AA5G197800, AALP_AA1G007000, AALP_AA3G155200, AALP_AA8G056700, AALP_AA4G188100, AALP_AA7G031200, AALP_AA5G171200, AALP_AA1G082700, AALP_AA3G114000, AALP_AA8G012800, AALP_AA1G091600, AALP_AA4G030000, AALP_AA5G262300, AALP_AA3G215900, AALP_AA6G223900, AALP_AA1G136900, AALP_AA8G147700, AALP_AA8G032000, AALP_AA8G089200, AALP_AA3G281400, AALP_AA5G138400, AALP_AA5G265300, AALP_AA8G118500, AALP_AA4G117200, AALP_AA7G257000,
AALP_AA8G240900, AALP_AA5G293200, AALP_AA3G169400, AALP_AA8G026600, AALP_AA2G126800, AALP_AA4G256200, AALP_AA1G321900, AALP_AA1G320300, AALP_AA4G273100, AALP_AA7G237300, AALP_AA1G051000, AALP_AA4G251700, AALP_AA8G012900, AALP_AA4G006800, AALP_AA1G166500, AALP_AA1G267900, AALP_AA4G207900, AALP_AA7G207600, AALP_AA3G127200, AALP_AA5G202000, AALP_AA8G178300, AALP_AA6G100900, AALP_AA4G200200, AALP_AA1G208100, AALP_AA6G007300,
AALP_AA8G011300, AALP_AA3G047500, AALP_AA7G051600, AALP_AAs69390U000400, AALP_AA4G188400, AALP_AA3G119700, AALP_AA1G064700, AALP_AA4G110900, AALP_AA3G077200, AALP_AA7G026100, AALP_AA1G301600, AALP_AA7G171900, AALP_AA8G318700, AALP_AA1G063900, AALP_AA4G215400, AALP_AA1G341200, AALP_AA5G280000

Regulon: AALP_AA7G126500 targets
